KBase model GCF_000011205.1: Sulfur metabolism
Organism: Sulfurisphaera tokodaii str. 7
4 reactions and 2 genes.
The model file names no subsystems; reactions are grouped by the subsystem or pathway that their identifiers have in BiGG, VMH, KEGG or MetaCyc, so a group may be only a fragment of its pathway.

1. AMP,sulfite:thioredoxin-disulfide oxidoreductase(adenosine-5'-phosphosulfate-forming) (rxn05256_c0), EC 1.8.4.10
   APS + trdrd → AMP + H+ + Sulfite + trdox  (cytosol)
   Genes: STK_RS14065

2. hydrogen-sulfide:NADP+ oxidoreductase (rxn00623_c0), EC 1.8.1.2, 1.8.2.2
   3 H2O + 3 NADP + H2S ⇌ 3 NADPH + 3 H+ + Sulfite  (cytosol)
   Genes: STK_RS14060

3. adenosine 3',5'-bisphosphate,sulfite:oxidized-thioredoxin oxidoreductase (3'-phosphoadenosine-5'-phosphosulfate -forming) (rxn05239_c0), EC 1.8.4.8
   3-phosphoadenylylsulfate + trdrd → Adenosine 3-5-bisphosphate + H+ + Sulfite + trdox  (cytosol)
   Genes: STK_RS14065

4. L-homocysteine hydrogen-sulfide-lyase (deaminating; 2-oxobutanoate-forming) (rxn00949_c0), EC 4.4.1.2
   NH3 + H+ + 2-Oxobutyrate + H2S → H2O + Homocysteine  (cytosol)